CMP-KDO biosynthesis II (from D-arabinose 5-phosphate)

Organism: Setaria italica
Source: Plant Reactome R-SIT-1119532; GO: purine deoxyribonucleotide biosynthetic process (GO:0009153)

Inferred computationally, by protein orthology, from the curated rice pathway; names of forms and residue numbers follow that pathway's proteins.

Part of: Carbohydrate metabolism

Steps (the source gives no order):

Reaction 1: 2-dehydro-3-deoxyphosphooctonate aldolase
Inputs: D-arabinose 5-phosphate + H2O + PEP
Outputs: 3-deoxy-D-manno-octulosonate 8-P + Pi
Compartment: cytosol
Catalyst: LOC101769163, 3-deoxy-8-phosphooctulonate synthase activity (EC 2.5.1.55)
Where:
  D-arabinose 5-phosphate = aldehydo-D-arabinose 5-phosphate
  PEP = phosphonatoenolpyruvate
  3-deoxy-D-manno-octulosonate 8-P = 8-phospho-3-deoxy-D-manno-oct-2-ulosonic acid

Reaction 2: 3-deoxy-manno-octulosonate cytidylyltransferase
Inputs: 3-deoxy-D-manno-octulosonate + CTP
Outputs: CMP-3-deoxy-D-manno-octulosonate + PPi
Compartment: cytosol
Catalyst: LOC101780902, 3-deoxy-manno-octulosonate cytidylyltransferase activity (EC 2.7.7.38)
Where:
  3-deoxy-D-manno-octulosonate = keto-3-deoxy-D-manno-octulosonic acid
  CMP-3-deoxy-D-manno-octulosonate = CMP-3-deoxy-alpha-D-manno-octulosonic acid

Participating genes (2): LOC101769163, LOC101780902